MapMan bin: Protein biosynthesis > ribosome biogenesis > small ribosomal subunit (SSU) > SSU processome > pre-40S ribosomal subunit nuclear assembly
Species: Lolium perenne
Database: MapMan bin assignment (PLAZA 5.0)
Identifier: 17.1.3.2.1
Parent bin: Protein biosynthesis > ribosome biogenesis > small ribosomal subunit (SSU) > SSU processome
Child terms with annotated genes: Protein biosynthesis > ribosome biogenesis > small ribosomal subunit (SSU) > SSU processome > pre-40S ribosomal subunit nuclear assembly > MPP10 module (4); Protein biosynthesis > ribosome biogenesis > small ribosomal subunit (SSU) > SSU processome > pre-40S ribosomal subunit nuclear assembly > assembly factor (UTP7) (2); Protein biosynthesis > ribosome biogenesis > small ribosomal subunit (SSU) > SSU processome > pre-40S ribosomal subunit nuclear assembly > assembly factor (UTP14) (1); Protein biosynthesis > ribosome biogenesis > small ribosomal subunit (SSU) > SSU processome > pre-40S ribosomal subunit nuclear assembly > assembly factor (UTP11) (1); Protein biosynthesis > ribosome biogenesis > small ribosomal subunit (SSU) > SSU processome > pre-40S ribosomal subunit nuclear assembly > assembly factor (NOC4) (1); Protein biosynthesis > ribosome biogenesis > small ribosomal subunit (SSU) > SSU processome > pre-40S ribosomal subunit nuclear assembly > assembly factor (SWA3/RH36) (1); Protein biosynthesis > ribosome biogenesis > small ribosomal subunit (SSU) > SSU processome > pre-40S ribosomal subunit nuclear assembly > assembly factor (FAP7) (1); Protein biosynthesis > ribosome biogenesis > small ribosomal subunit (SSU) > SSU processome > pre-40S ribosomal subunit nuclear assembly > UtpA module (3); Protein biosynthesis > ribosome biogenesis > small ribosomal subunit (SSU) > SSU processome > pre-40S ribosomal subunit nuclear assembly > UtpB module (8); Protein biosynthesis > ribosome biogenesis > small ribosomal subunit (SSU) > SSU processome > pre-40S ribosomal subunit nuclear assembly > UtpC module (3); Protein biosynthesis > ribosome biogenesis > small ribosomal subunit (SSU) > SSU processome > pre-40S ribosomal subunit nuclear assembly > assembly factor (ENP1) (1); Protein biosynthesis > ribosome biogenesis > small ribosomal subunit (SSU) > SSU processome > pre-40S ribosomal subunit nuclear assembly > assembly factor (UTP2/NOP14) (1); Protein biosynthesis > ribosome biogenesis > small ribosomal subunit (SSU) > SSU processome > pre-40S ribosomal subunit nuclear assembly > assembly factor (Sof1) (1); Protein biosynthesis > ribosome biogenesis > small ribosomal subunit (SSU) > SSU processome > pre-40S ribosomal subunit nuclear assembly > assembly factor (Rrp9/YAO1) (1); Protein biosynthesis > ribosome biogenesis > small ribosomal subunit (SSU) > SSU processome > pre-40S ribosomal subunit nuclear assembly > assembly factor (RRP5) (1)

Protein biosynthesis > ribosome biogenesis > small ribosomal subunit (SSU) > SSU processome > pre-40S ribosomal subunit nuclear assembly > MPP10 module (4):
- V3.Lp_chr2_0G23290
- V3.Lp_chr5_0G10276
- V3.Lp_chr5_0G8188
- V3.Lp_chr7_0.1G6698

Protein biosynthesis > ribosome biogenesis > small ribosomal subunit (SSU) > SSU processome > pre-40S ribosomal subunit nuclear assembly > assembly factor (UTP7) (2):
- V3.Lp_chr4_0G9512
- V3.Lp_chr3_0G14498

Protein biosynthesis > ribosome biogenesis > small ribosomal subunit (SSU) > SSU processome > pre-40S ribosomal subunit nuclear assembly > assembly factor (UTP14) (1):
- V3.Lp_chr3_0G14630

Protein biosynthesis > ribosome biogenesis > small ribosomal subunit (SSU) > SSU processome > pre-40S ribosomal subunit nuclear assembly > assembly factor (UTP11) (1):
V3.Lp_chr3_0G18532

Protein biosynthesis > ribosome biogenesis > small ribosomal subunit (SSU) > SSU processome > pre-40S ribosomal subunit nuclear assembly > assembly factor (NOC4) (1):
V3.Lp_chr2_0G19948

Protein biosynthesis > ribosome biogenesis > small ribosomal subunit (SSU) > SSU processome > pre-40S ribosomal subunit nuclear assembly > assembly factor (SWA3/RH36) (1):
V3.Lp_chr2_0G4222

Protein biosynthesis > ribosome biogenesis > small ribosomal subunit (SSU) > SSU processome > pre-40S ribosomal subunit nuclear assembly > assembly factor (FAP7) (1):
- V3.Lp_chr5_0G1040

Protein biosynthesis > ribosome biogenesis > small ribosomal subunit (SSU) > SSU processome > pre-40S ribosomal subunit nuclear assembly > UtpA module (3):
V3.Lp_chr2_0G10548 V3.Lp_chr4_0G5910 V3.Lp_chr2_0G18758

Protein biosynthesis > ribosome biogenesis > small ribosomal subunit (SSU) > SSU processome > pre-40S ribosomal subunit nuclear assembly > UtpB module (8):
V3.Lp_chr1_0G17640 V3.Lp_chr4_0G26234 V3.Lp_chr2_0G2356 V3.Lp_chr2_0G20268 V3.Lp_chr2_0G5484 V3.Lp_chr4_0G23422 V3.Lp_chr2_0G13472 V3.Lp_chr7_0.1G12064

Protein biosynthesis > ribosome biogenesis > small ribosomal subunit (SSU) > SSU processome > pre-40S ribosomal subunit nuclear assembly > UtpC module (3):
V3.Lp_chr6_0G15038 V3.Lp_chr4_0G22140 V3.Lp_chr5_0G7162

Protein biosynthesis > ribosome biogenesis > small ribosomal subunit (SSU) > SSU processome > pre-40S ribosomal subunit nuclear assembly > assembly factor (ENP1) (1):
V3.Lp_chr7_0.1G6494

Protein biosynthesis > ribosome biogenesis > small ribosomal subunit (SSU) > SSU processome > pre-40S ribosomal subunit nuclear assembly > assembly factor (UTP2/NOP14) (1):
- V3.Lp_chr4_0G16232

Protein biosynthesis > ribosome biogenesis > small ribosomal subunit (SSU) > SSU processome > pre-40S ribosomal subunit nuclear assembly > assembly factor (Sof1) (1):
- V3.Lp_chr3_0G9142

Protein biosynthesis > ribosome biogenesis > small ribosomal subunit (SSU) > SSU processome > pre-40S ribosomal subunit nuclear assembly > assembly factor (Rrp9/YAO1) (1):
- V3.Lp_chr5_0G2216

Protein biosynthesis > ribosome biogenesis > small ribosomal subunit (SSU) > SSU processome > pre-40S ribosomal subunit nuclear assembly > assembly factor (RRP5) (1):
V3.Lp_chr2_0G10520
